Reactions with no subsystem in unclassified Veillonellaceae (metagenomic species pangenome msp_0406) (part 2 of 3)
Subsystem of Gut microbiome atlas model msp_0406, a genome-scale metabolic model of unclassified Veillonellaceae (metagenomic species pangenome msp_0406). It holds 487 reactions.

168. Formate acetyltransferase-glycine, EC 1.97.1.4
   S-Adenosyl-L-methionine + Dihydroflavodoxin + [Formate C-acetyltransferase]-glycine <-> L-Methionine + 5'-Deoxyadenosine + Flavodoxin semiquinone + [Formate C-acetyltransferase]-glycin-2-yl radical  (cytosol)

169. L-methionine:thioredoxin-disulfide S-oxidoreductase, EC 1.8.4.11, 1.8.4.13
   H2O + L-Methionine + trdox <-> trdrd + L-Methionine (S)-S-oxide  (cytosol)

170. cysteine synthase (Thiosulfate), EC 4.2.99.8, 2.5.1.47, 2.5.1.49
   H2S2O3 + O-Acetyl-L-serine + trdrd -> Acetate + Sulfite + L-Cysteine + trdox  (cytosol)

171. O-Succinyl-L-homoserine succinate-lyase (adding cysteine), EC 2.5.1.48, 4.2.99.9
   Succinate + Cystathionine <-> L-Cysteine + O-Succinyl-L-homoserine  (cytosol)

172. thiazole phosphate synthesis (xylulose 5-phosphate), yeast-specific
   Glycine + H+ + L-Cysteine + D-Xylulose5-phosphate + O-Acetyl-L-homoserine -> 3 H2O + CO2 + NH3 + Pyruvate + Acetate + GABA + 4-Methyl-5--2-phosphoethyl-thiazole  (cytosol)

173. peptide-L-methionine:thioredoxin-disulfide S-oxidoreductase, EC 1.8.4.11
   H2O + trdox + Peptide-L-methionine <-> trdrd + Peptide-L-methionine (S)-S-oxide  (cytosol)

174. 2'-Deoxyribonucleoside diphosphate:oxidized-thioredoxin, EC 1.17.4.1
   trdrd + Ribonucleoside diphosphate -> H2O + 2'-Deoxyribonucleoside diphosphate + trdox  (cytosol)

175. peptide-methionine:thioredoxin-disulfide S-oxidoreductase, EC 1.8.4.12
   H2O + trdox + Peptide-L-methionine <-> trdrd + Peptide-L-methionine (R)-S-oxide  (cytosol)

176. 2'-Deoxyribonucleoside triphosphate:oxydized-thioredoxin, EC 1.17.4.2
   Ribonucleoside triphosphate + trdrd -> H2O + 2'-Deoxyribonucleoside triphosphate + trdox  (cytosol)

177. L-methionine:thioredoxin-disulfide S-oxidoreductase [L-methionine, EC 1.8.4.14
   H2O + L-Methionine + trdox <-> trdrd + L-Methionine (R)-S-oxide  (cytosol)

178. D-Galactose:NAD+ 1-oxidoreductase, EC 1.1.1.21
   NADH + Dulcose -> NAD + 3 H+ + Galactose  (cytosol)

179. D-Galactose:NADP+ 1-oxidoreductase, EC 1.1.1.21
   NADPH + Dulcose -> NADP + 3 H+ + Galactose  (cytosol)

180. 5-Methyltetrahyfrofolate:(acceptor) oxidoreductase, EC 1.5.1.20, 1.7.99.5
   5-10-Methylenetetrahydrofolate + FADH2 <-> FAD + 5-Methyltetrahydrofolate  (cytosol)

181. S-(5-deoxy-D-ribos-5-yl)-L-homocysteine homocysteine-lyase, EC 4.4.1.21
   H2O + S-Ribosylhomocysteine -> D-Ribose + Homocysteine  (cytosol)

182. citrate hydro-lyase, EC 4.2.1.3
   Citrate <-> Isocitrate  (cytosol)

183. Lactose 6-phosphate galactohydrolase, EC 3.2.1.23
   H2O + Lactose-6-phosphate -> Phosphate + H+ + LACT  (cytosol)

184. Lactose galactohydrolase, EC 3.2.1.108, 3.2.1.23
   H2O + LACT -> D-Glucose + Galactose  (cytosol)

185. butanoate:NAD+ delta2-oxidoreductase, EC 1.3.1.31
   NADH + H+ + 2-Butenoate -> NAD + Butyrate  (cytosol)

186. Dihydrolipoamide:NAD+ oxidoreductase, EC 1.8.1.4
   NAD + Dihydrolipoamide <-> NADH + H+ + Lipoamide  (cytosol)

187. Isomaltose 6-alpha-D-glucanohydrolase, EC 3.2.1.10
   H2O + Brachiose -> 2 D-Glucose  (cytosol)

188. (R,R)-Tartrate carboxy-lyase, EC 4.1.1.73
   H+ + Tartrate -> CO2 + Glycerate  (cytosol)

189. 3-Hydroxy-2-methylpropanoate:NAD+ oxidoreductase, EC 1.1.1.31, 1.1.1.35
   NADH + H+ + 3-Oxo-2-methylpropanoate -> NAD + 3-Hydroxyisobutyrate  (cytosol)

190. succinyl-CoA:3-hydroxy-3-methylglutarate CoA-transferase, EC 2.8.3.13
   Succinyl-CoA + Meglutol <-> Succinate + HMG-CoA  (cytosol)

191. Pyrimidine-5'-nucleotide phosphoribo(deoxyribo)hydrolase, EC 3.2.2.10
   H2O + Pyrimidine 5'-nucleotide -> 3 H+ + ribose-5-phosphate + Pyrimidine  (cytosol)

192. Pyrimidine-nucleoside:orthophosphate alpha-D-ribosyltransferase, EC 2.4.2.2
   Phosphate + N-D-Ribosylpyrimidine <-> Pyrimidine + Ribose 1-phosphate  (cytosol)

193. Purine nucleoside:orthophosphate ribosyltransferase, EC 2.4.2.1
   Phosphate + H+ + Nebularine <-> Purine + Ribose 1-phosphate  (cytosol)

194. Shikimate:NADP+ 5-oxidoreductase, EC 1.1.1.25
   NADPH + H+ + 5-Dehydroshikimate -> NADP + Shikimate  (cytosol)

195. Lactaldehyde:NAD+ 1-oxidoreductase, EC 1.1.1.21
   NADH + H+ + 2-Oxopropanal -> NAD + Lactaldehyde  (cytosol)

196. Propane-1,2-diol:NAD+ 1-oxidoreductase, EC 1.1.1.21
   NADPH + H+ + Lactaldehyde -> NADP + 1,2-Propanediol  (cytosol)

197. Hydorogen-peroxide:hydrogen-peroxide oxidoreductase, EC 1.11.1.6
   3 O2 + 2 3-Hydroxyanthranilate -> 3 H2O2 + Cinnavalininate  (cytosol)

198. 2-Acyl-sn-glycero-3-phosphocholine acylhydrolase, EC 3.1.1.5
   H2O + 3-Lysolecithin -> Carboxylic acid + H+ + Glycerophosphocholine  (cytosol)

199. ATP:D-hexose 6-phosphotransferase, EC 2.7.1.1
   ATP + D-Hexose -> ADP + D-Hexose 6-phosphate  (cytosol)

200. ATP:D-hexose 6-phosphotransferase, EC 2.7.1.1
   ATP + Sorbitol -> ADP + Sorbitol 6-phosphate  (cytosol)

201. 2-Propyn-1-al:NAD+ oxidoreductase, EC 1.2.1.3
   H2O + NAD + 2-Propyn-1-al -> NADH + 2 H+ + Propynoate  (cytosol)

202. dTDPglucose 4-epimerase, EC 5.1.3.2
   dTDPglucose <-> dTDP-galactose  (cytosol)

203. 2-Acetolactate methylmutase, EC 5.4.99.3, 1.1.1.86
   2-Oxo-3-hydroxyisovalerate -> ALCTT  (cytosol)

204. 3'-Ribonucleotide phosphohydrolase, EC 3.1.3.6
   H2O + 3'-Ribonucleotide -> Phosphate + H+ + Ribonucleoside  (cytosol)

205. Nucleoside-2',3'-cyclic-phosphate 3'-nucleotidohydrolase, EC 3.1.4.16
   H2O + 2',3'-Cyclic nucleotide -> Nucleoside 3'-phosphate  (cytosol)

206. Galactosylglycerol galactohydrolase, EC 3.2.1.23
   H2O + Galactosylglycerol -> Glycerol + Galactose  (cytosol)

207. (S,S)-Butane-2,3-diol:NAD+ oxidoreductase, EC 1.1.1.76
   NAD + (S,S)-2,3-Butanediol <-> NADH + H+ + (S)-Acetoin  (cytosol)

208. Digalactosylceramide galactohydrolase, EC 3.2.1.22
   H2O + Digalactosylceramide -> Galactose + Cerebroside  (cytosol)

209. N-Acetylmuramoyl-Ala amidohydrolase, EC 3.5.1.28
   H2O + N-Acetylmuramoyl-Ala <-> L-Alanine + N-Acetyl-D-muramoate  (cytosol)

210. g-glutamyltransferase, EC 2.3.2.2
   L-Alanine + GSH <-> Cys-Gly + 5-L-Glutamyl-L-alanine  (cytosol)

211. N-Acetylmuramoyl-Ala amidohydrolase, EC 3.5.1.28
   H2O + N-Acetylmuramoyl-Ala <-> L-Alanine + N-Acetylmuramate  (cytosol)

212. Trihexosylceramide N-acetylhexosaminohydrolase, EC 3.2.1.52
   H2O + Globoside -> N-Acetyl-D-chondrosamine + Trihexosylceramide  (cytosol)

213. 3-Phospho-D-erythronate hydro-lyase, EC 4.2.1.11
   3-Phospho-D-erythronate <-> H2O + Phosphoenol-4-deoxy-3-tetrulosonate  (cytosol)

214. (S)-4-Amino-5-oxopentanoate:NADP+ 5-oxidoreductase, EC 1.2.1.41
   NADP + Phosphate + L-Glutamate1-semialdehyde <-> NADPH + L-Glutamyl 1-phosphate  (cytosol)

215. Androstan-3alpha,17beta-diol:NAD+ oxidoreductase, EC 1.1.1.53
   NADH + H+ + Androstanolone -> NAD + Androstan-3alpha,17beta-diol  (cytosol)

216. Glycoprotein-N-acetyl-D-glucosaminyl-phospho-D-mannose, EC 3.1.4.45
   H2O + Glycoprotein N-acetyl-D-glucosaminyl-phospho-D-mannose -> N-Acetyl-D-glucosamine + Glycoprotein phospho-D-mannose  (cytosol)

217. Glycodeoxycholate amidohydrolase, EC 3.5.1.24
   H2O + Glycodeoxycholate <-> Glycine + Deoxycholate  (cytosol)

218. Taurodeoxycholate amidohydrolase, EC 3.5.1.24
   H2O + Taurodeoxycholate <-> Taurine + Deoxycholate  (cytosol)

219. 1-(1-Alkenyl)-sn-glycero-3-phosphocholine acylhydrolase, EC 3.1.1.5
   H2O + 1-Alkenylglycerophosphocholine -> H+ + Glycerophosphocholine + Alkenate  (cytosol)

220. rxn03129, EC 1.3.99.-
   FADH2 + 3alpha,7alpha-Dihydroxy-5beta-cholest-24-enoyl-CoA -> FAD + 3alpha,7alpha-Dihydroxy-5beta-cholestanoyl-CoA  (cytosol)

221. rxn03148, EC 1.3.99.-
   FADH2 + 3alpha,7alpha,12alpha-Trihydroxy-5beta-cholest-24-enoyl-CoA -> FAD + 3alpha,7alpha,12alpha-Trihydroxy-5beta-cholestanoyl-CoA  (cytosol)

222. ATP:L-methione S-adenosyltransferase, EC 2.5.1.6
   H2O + ATP + Selenomethionine <-> Phosphate + PPi + Se-Adenosylselenomethionine  (cytosol)

223. rxn03282, EC 1.1.1.1
   NAD + 5beta-Cholestane-3alpha,7alpha,26-triol <-> NADH + H+ + 3alpha,7alpha-Dihydroxy-5beta-cholestan-26-al  (cytosol)

224. 3alpha,7alpha-Dihydroxy-5beta-cholestan-26-al:NAD+ oxidoreductase, EC 1.2.1.3
   H2O + NAD + 3alpha,7alpha-Dihydroxy-5beta-cholestan-26-al -> NADH + 2 H+ + 3alpha,7alpha-Dihydroxy-5beta-cholestanate  (cytosol)

225. Se-Adenosylselenohomocysteine hydrolase, EC 3.3.1.1
   H2O + Se-Adenosylselenohomocysteine <-> Adenosine + Selenohomocysteine  (cytosol)

226. Undecaprenyl-diphospho-N-acetylmuramoyl-(N-acetylglucosamine)-, EC 6.3.1.2
   ATP + NH3 + Undecaprenyl-diphospho-N-acetylmuramoyl--N-acetylglucosamine-L-ala-D-glu-meso-2-6-diaminopimeloyl-D-ala-D-ala -> ADP + Phosphate + H+ + Undecaprenyl-diphospho-N-acetylmuramoyl-(N-acetylglucosamine)-L-alanyl-D-glutaminyl-meso-2,6-diaminopimeloyl-D-alanyl-D-alanine  (cytosol)

227. Gal-beta1->3GalNAc-beta1->4Gal-beta1->4Glc-beta1->1'Cer, EC 3.2.1.23
   H2O + GA1 -> Galactose + GA2  (cytosol)

228. beta-D-Galactosyl-1,4-beta-D-glucosylceramide, EC 3.2.1.52
   H2O + GA2 -> N-Acetyl-D-chondrosamine + LacCer  (cytosol)

229. rxn03548, EC 1.1.1.1
   trans-3-Chloro-2-propene-1-ol -> 2 H+ + 3-Chloroallyl aldehyde  (cytosol)

230. ADPglucose:sn-glycerol-3-phosphate 2-beta-D-glucosyltransferase, EC 1.2.1.3
   H2O + 3-Chloroallyl aldehyde -> 3 H+ + cis-3-Chloroacrylic acid  (cytosol)

231. rxn03549, EC 1.1.1.1
   cis-3-Chloro-2-propene-1-ol -> 2 H+ + 3-Chloroallyl aldehyde  (cytosol)

232. trans-hexaprenyltranstransferase, EC 2.5.1.30
   Isopentenyldiphosphate + all-trans-Hexaprenyl diphosphate -> PPi + all-trans-Heptaprenyl diphosphate  (cytosol)

233. UDPMurAc(oyl-L-Ala-D-gamma-Glu-L-Lys-D-Ala-D-Ala):undecaprenyl-, EC 2.7.8.13
   Undecaprenylphosphate + UDP-N-acetylmuramoyl-L-alanyl-D-glutamyl-L-lysyl-D-alanyl-D-alanine <-> UMP + N-acetylmuramoyl-L-alanyl-D-glutamyl-L-lysyl-D-alanyl-D-alanine-diphosphoundecaprenol  (cytosol)

234. UDP-N-acetylglucosamine-N-acetylmuramyl-(pentapeptide)pyrophosphoryl-undecaprenol N-acetylglucosamine transferase, EC 2.4.1.227
   UDP-N-acetylglucosamine + N-acetylmuramoyl-L-alanyl-D-glutamyl-L-lysyl-D-alanyl-D-alanine-diphosphoundecaprenol <-> UDP + Undecaprenyl-diphospho-N-acetylmuramoyl-(N-acetylglucosamine)-L-alanyl-D-glutamyl-L-lysyl-D-alanyl-D-alanine  (cytosol)

235. Undecaprenyl-diphospho-N-acetylmuramoyl-(N-acetylglucosamine)-, EC 6.3.1.2
   ATP + NH3 + Undecaprenyl-diphospho-N-acetylmuramoyl-(N-acetylglucosamine)-L-alanyl-D-glutamyl-L-lysyl-D-alanyl-D-alanine -> ADP + Phosphate + H+ + Undecaprenyl-diphospho-N-acetylmuramoyl-(N-acetylglucosamine)-L-alanyl-D-glutaminyl-L-lysyl-D-alanyl-D-alanine  (cytosol)

236. (R)-2-Hydroxyacid:NADP+ oxidoreductase, EC 1.1.1.272
   NADP + (S)-3-Sulfolactate <-> NADPH + H+ + 3-Sulfopyruvate  (cytosol)

237. nitric oxide, NAD(P)H2:oxygen oxidoreductase, EC 1.14.12.17
   NADH + 2 O2 + 2 NO -> NAD + H+ + 2 Nitrate  (cytosol)

238. nitric oxide, NADPH2:oxygen oxidoreductase, EC 1.14.12.17
   NADPH + 2 O2 + 2 NO -> NADP + H+ + 2 Nitrate  (cytosol)

239. ferreirin:NADP+ oxidoreductase, EC 1.3.1.45
   NADPH + H+ + Dehydroferreirin <-> NADP + Ferreirin  (cytosol)

240. rxn04866, EC 1.1.1.271
   NADPH + H+ + GDP-4-keto-6-L-deoxygalactose -> NADP + GDP-L-fucose  (cytosol)

241. L-iditol:NAD+ 2-oxidoreductase, EC 1.1.1.14
   NADH + H+ + L-Sorbose -> NAD + L-Iditol  (cytosol)

242. di-trans,poly-cis-decaprenyl-diphosphate:isopentenyl-diphosphate, EC 2.5.1.31
   Isopentenyldiphosphate + all trans Decaprenyl diphosphate -> PPi + Bactoprenyl diphosphate  (cytosol)

243. murein polymerizing transglycosylase 2 (three linked units)
   Undecaprenyl-diphospho-N-acetylmuramoyl--N-acetylglucosamine-L-ala-D-glu-meso-2-6-diaminopimeloyl-D-ala-D-ala + two linked disacharide pentapeptide murein units (uncrosslinked, middle of chain) <-> Bactoprenyl diphosphate + three linked disacharide pentapeptide murein units (uncrosslinked, middle of chain)  (cytosol)

244. murein crosslinking transpeptidase 1A:(A2pm->D-ala) (periplasm)
   three linked disacharide pentapeptide murein units (uncrosslinked, middle of chain) <-> 2 D-Alanine + three disacharide linked murein units (pentapeptide crosslinked tetrapeptide (A2pm->D-ala) tetrapeptide corsslinked tetrapeptide (A2pm->D-ala)) (middle of chain)  (cytosol)

245. murein D,D-carboxypeptidase (murein5px4p) (periplasm), EC 3.4.16.4
   H2O + two disacharide linked murein units, pentapeptide crosslinked tetrapeptide (A2pm->D-ala) (middle of chain) <-> D-Alanine + two disacharide linked murein units, tetrapeptide corsslinked tetrapeptide (A2pm->D-ala) (middle of chain)  (cytosol)

246. murein D,D-carboxypeptidase (murein5px4px4p) (periplasm), EC 3.4.16.4
   H2O + three disacharide linked murein units (pentapeptide crosslinked tetrapeptide (A2pm->D-ala) tetrapeptide corsslinked tetrapeptide (A2pm->D-ala)) (middle of chain) <-> D-Alanine + three disacharide linked murein units (tetrapeptide crosslinked tetrapeptide (A2pm->D-ala) & tetrapeptide corsslinked tetrapeptide (A2pm->D-ala)) (middle of chain)  (cytosol)

247. murein D,D-carboxypeptidase (murein5p5p) (periplasm), EC 3.4.16.4
   H2O + two linked disacharide pentapeptide murein units (uncrosslinked, middle of chain) <-> D-Alanine + two linked disacharide pentapeptide and tetrapeptide murein units (uncrosslinked, middle of chain)  (cytosol)

248. murein D,D-carboxypeptidase (murein5p4p) (periplasm), EC 3.4.16.4
   H2O + two linked disacharide pentapeptide and tetrapeptide murein units (uncrosslinked, middle of chain) <-> D-Alanine + two linked disacharide tetrapeptide murein units (uncrosslinked, middle of chain)  (cytosol)

249. murein D,D-carboxypeptidase (murein5p3p) (periplasm), EC 3.4.16.4
   H2O + two linked disacharide pentapeptide and tripeptide murein units (uncrosslinked, middle of chain) <-> D-Alanine + two linked disacharide tetrapeptide and tripeptide murein units (uncrosslinked, middle of chain)  (cytosol)

250. murein L,D-carboxypeptidase (murein4p4p) (periplasm), EC 3.4.17.13
   H2O + two linked disacharide tetrapeptide murein units (uncrosslinked, middle of chain) <-> D-Alanine + two linked disacharide tetrapeptide and tripeptide murein units (uncrosslinked, middle of chain)  (cytosol)

251. murein L,D-carboxypeptidase (murein4p3p) (periplasm), EC 3.4.17.13
   H2O + two linked disacharide tetrapeptide and tripeptide murein units (uncrosslinked, middle of chain) <-> D-Alanine + two linked disacharide tripeptide murein units (uncrosslinked, middle of chain)  (cytosol)

252. D-alanine-poly(phosphoribitol) ligase, EC 6.1.1.13
   45 ATP + 45 D-Alanine + Prenol-45n teichoic acid -> 45 PPi + 45 AMP + Prenol-45n teichoic acid-alanine substituted  (cytosol)

253. murein D,D-endopeptidase (murein5px4p) (periplasm)
   H2O + two disacharide linked murein units, pentapeptide crosslinked tetrapeptide (A2pm->D-ala) (middle of chain) <-> two linked disacharide pentapeptide and tetrapeptide murein units (uncrosslinked, middle of chain)  (cytosol)

254. 5'-ribonucleotide phosphohydrolase, EC 3.1.3.5
   H2O + 5'-Ribonucleotide -> Phosphate + H+ + Ribonucleoside  (cytosol)

255. Chloride:hydrogen-peroxide oxidoreductase, EC 1.11.1.10
   H2O2 + 2 Cl- + 2 RH <-> 2 H2O + 2 RCl  (cytosol)

256. chloride:hydrogen-peroxide oxidoreductase, EC 1.11.1.10
   H2O2 + Cl- + RH <-> 2 H2O + RCl  (cytosol)

257. Acyl-CoA hydrolase, EC 3.1.2.18, 3.1.2.19, 3.1.2.20
   H2O + Acyl-CoA -> CoA + Carboxylic acid + H+  (cytosol)

258. Aldehyde:NAD+ oxidoreductase, EC 1.2.1.3
   H2O + NAD + RCHO -> NADH + Carboxylic acid + 2 H+  (cytosol)

259. Acyl phosphate phosphohydrolase, EC 3.6.1.7
   H2O + Acyl phosphate -> Phosphate + Carboxylic acid + 2 H+  (cytosol)

260. 3-Acylpyruvate acylhydrolase, EC 3.7.1.5
   H2O + 3-Acylpyruvate -> Pyruvate + Carboxylic acid + H+  (cytosol)

261. Secondary_alcohol:NAD+ oxidoreductase, EC 1.1.1.1
   NADH + H+ + Ketone -> NAD + Secondary alcohol  (cytosol)

262. Orthophosphoric-monoester phosphohydrolase (alkaline optimum), EC 3.1.3.1, 3.1.3.2
   H2O + Phosphate monoester -> Phosphate + Alcohol + H+  (cytosol)

263. thiol-containing-reductant:hydroperoxide oxidoreductase, EC 1.11.1.15
   H2O + Alcohol + R-S-S-R -> 2 RSH + ROOH  (cytosol)

264. thiol-containing-reductant:hydroperoxide oxidoreductase, EC 1.11.1.15
   2 RSH + ROOH <-> H2O + ROH + R-S-S-R  (cytosol)

265. Dethiobiotin:sulfur sulfurtransferase, EC 2.8.1.6
   2 S-Adenosyl-L-methionine + S + Dethiobiotin -> 2 L-Methionine + BIOT + 2 5'-Deoxyadenosine  (cytosol)

266. L-Histidinal:NAD+ oxidoreductase, EC 1.1.1.23
   2 NADH + H+ + L-Histidine -> H2O + 2 NAD + L-Histidinal  (cytosol)

267. 2-Lysophosphatidylcholine acylhydrolase, EC 3.1.1.5
   2 H2O + Lecithin -> 2 Carboxylic acid + 2 H+ + Glycerophosphocholine  (cytosol)

268. (S)-2-Hydroxy-acid:oxygen 2-oxidoreductase, EC 1.1.3.15
   O2 + (S)-2-Hydroxyacid -> H2O2 + 2-Oxo acid  (cytosol)

269. rxn05778, EC 1.4.1.1, 1.4.1.2, 1.4.1.3, 1.4.1.4, 1.4.1.5, 1.4.1.7, 1.4.1.8, 1.4.1.9, 1.4.1.10, 1.4.1.12, 1.4.1.15, 1.4.1.19, 1.4.1.20
   NADH + NH3 + 2-Oxo acid -> H2O + NAD + alpha-Amino acid  (cytosol)

270. rxn05779, EC 1.4.1.1, 1.4.1.2, 1.4.1.3, 1.4.1.4, 1.4.1.5, 1.4.1.7, 1.4.1.8, 1.4.1.9, 1.4.1.10, 1.4.1.12, 1.4.1.15, 1.4.1.19, 1.4.1.20
   NADPH + NH3 + 2-Oxo acid -> H2O + NADP + alpha-Amino acid  (cytosol)

271. triacylglycerol acylhydrolase, EC 3.1.1.3, 3.1.1.34, 3.1.1.79
   H2O + Triglyceride -> Carboxylic acid + H+ + 1,2-Diacyl-sn-glycerol  (cytosol)

272. 1,2-Diacyl-sn-glycerol acylhydrolase, EC 3.1.1.3
   H2O + 1,2-Diacyl-sn-glycerol -> Carboxylic acid + H+ + 2-Glyceride  (cytosol)

273. acyl-[acyl-carrier-protein]:NAD+ oxidoreductase, EC 1.3.1.9
   NADH + H+ + trans-2,3-Dehydroacyl-[acyl-carrier protein] -> NAD + Acyl-[acyl-carrier protein]  (cytosol)

274. Acyl-[acyl-carrier protein]:NADP+ oxidoreductase (A-specific), EC 1.3.1.10, 1.3.1.39
   NADPH + H+ + trans-2,3-Dehydroacyl-[acyl-carrier protein] -> NADP + Acyl-[acyl-carrier protein]  (cytosol)

275. NADH:ubiquinone oxidoreductase, EC 1.6.5.3
   NADH + H+ + Q -> NAD + QH2  (cytosol)

276. 1-Haloalkane halidohydrolase, EC 3.8.1.5
   H2O + 1-Haloalkane <-> H+ + 1-Alcohol + Halide  (cytosol)

277. Protein-tyrosine-phosphate phosphohydrolase, EC 3.1.3.48
   H2O + Protein tyrosine phosphate -> Phosphate + H+ + Protein tyrosine  (cytosol)

278. Hydorogen-peroxide:hydrogen-peroxide oxidoreductase, EC 1.11.1.6
   2 O2 + 2 3-Hydroxyanthranilate -> 2 H2O2 + 2 H+ + Cinnavalininate  (cytosol)

279. rxn06285, EC 2.1.1.72
   S-Adenosyl-L-methionine + DNA adenine -> S-Adenosyl-homocysteine + H+ + DNA 6-methylaminopurine  (cytosol)

280. tRNA-uridine uracilmutase, EC 5.4.99.12
   tRNA uridine -> tRNA pseudouridine  (cytosol)

281. alpha-L-fucoside fucohydrolase, EC 3.2.1.51
   H2O + alpha-L-Fucoside -> Alcohol + L-Fucose  (cytosol)

282. (3R)-3-Hydroxyacyl-CoA hydro-lyase, EC 4.2.1.17
   (R)-3-Hydroxyacyl-CoA <-> H2O + cis-2,3-Dehydroacyl-CoA  (cytosol)

283. S-Adenosyl-L-methionine:unsaturated-phospholipid methyltransferase, EC 2.1.1.79
   S-Adenosyl-L-methionine + Phospholipid olefinic fatty acid -> S-Adenosyl-homocysteine + H+ + Phospholipid cyclopropane fatty acid  (cytosol)

284. ADP-D-ribosyl-[dinitrogen reductase] ADPribosylhydrolase, EC 3.2.2.24
   H2O + ADP-D-ribosyl-[dinitrogen reductase] <-> ADP-D-ribose + [Dinitrogen reductase]  (cytosol)

285. donor:hydrogen-peroxide oxidoreductase, EC 1.11.1.7, 1.11.1.16
   H2O2 + Donor <-> 2 H2O + Oxidized donor  (cytosol)

286. 5,10-Methylenetetrahydrofolate:tRNA-UpsiC, EC 2.1.1.74
   5-10-Methylenetetrahydrofolate + FADH2 + tRNA UpsiC -> FAD + Tetrahydrofolate + tRNA TpsiC  (cytosol)

287. tRNA-guanine:queuine tRNA-ribosyltransferase, EC 2.4.2.29
   Base Q + tRNA guanine -> H+ + Guanine + tRNA queuine  (cytosol)

288. Monoamide of a dicarboxylic acid amidohydrolase, EC 3.5.1.3
   H2O + Monoamide of a dicarboxylic acid -> NH3 + Dicarboxylate  (cytosol)

289. Monocarboxylic acid amide amidohydrolase, EC 3.5.1.4
   H2O + Monocarboxylic acid amide -> NH3 + Carboxylic acid  (cytosol)

290. S-(2-Hydroxyacyl)glutathione hydrolase, EC 3.1.2.6
   H2O + S-(2-Hydroxyacyl)glutathione -> GSH + 2-Hydroxy carboxylate  (cytosol)

291. arsenate reductase, EC 1.20.4.1
   2 GSH + 2 H+ + Arsenate <-> H2O + Oxidized glutathione + Arsenite  (cytosol)

292. (5-Glutamyl)-peptide:amino-acid 5-glutamyltransferase, EC 2.3.2.2
   H+ + Amino acid + (5-L-Glutamyl)-peptide <-> Peptide + 5-L-Glutamyl amino acid  (cytosol)

293. (5-Glutamyl)-peptide:amino-acid 5-glutamyltransferase, EC 2.3.2.2
   H+ + Se-Methylselenocysteine + (5-L-Glutamyl)-peptide <-> 5-L-Glutamyl-Se-methylselenocysteine + Peptide  (cytosol)

294. Aminoacyl-tRNA aminoacylhydrolase, EC 3.1.1.29
   H2O + N-Substituted aminoacyl-tRNA -> H+ + tRNA + N-Substituted amino acid  (cytosol)

295. Digalactosyl-diacylglycerol galactohydrolase, EC 3.2.1.22
   H2O + DGDG -> Galactose + MGDG  (cytosol)

296. D-Galactosyl-N-acetyl-D-galactosaminyl-(N-acetylneuraminyl)-D-, EC 3.2.1.23
   H2O + GM1 -> Galactose + GM2  (cytosol)

297. rxn06889, EC 1.1.1.1
   cis-3-Chloro-2-propene-1-ol -> 2 H+ + cis-3-Chloroallyl aldehyde  (cytosol)

298. Formyl-L-methionyl peptide amidohydrolase, EC 3.5.1.88
   H2O + Formyl-L-methionyl peptide <-> Formate + H+ + Methionyl peptide  (cytosol)

299. rubredoxin:superoxide oxidoreductase, EC 1.15.1.2
   2 H+ + O2- + Reduced rubredoxin <-> H2O2 + Oxidized rubredoxin  (cytosol)

300. N-carbamoyl-L-amino acid amidohydrolase, EC 3.5.1.87
   H2O + H+ + N-Carbamoyl-L-amino acid <-> CO2 + NH3 + L-Amino acid  (cytosol)

301. rxn07056, EC 3.5.1.1, 3.5.1.2, 3.5.1.3, 3.5.1.4, 3.5.1.5, 3.5.1.6, 3.5.1.12, 3.5.1.19, 3.5.1.20, 3.5.1.29, 3.5.1.30, 3.5.1.35, 3.5.1.38, 3.5.1.42, 3.5.1.43, 3.5.1.44
   H2O + Amide -> NH3 + Carboxylic acid  (cytosol)

302. rxn07059, EC 3.5.3.5, 3.5.3.6, 3.5.3.9, 3.5.3.12, 3.5.3.13
   NH3 + Amide -> H2O + H+ + Amidines  (cytosol)

303. NADH:quinone oxidoreductase, EC 1.6.5.2
   NADH + H+ + Chinone -> NAD + Quinol  (cytosol)

304. 3-oxoacyl-[acyl-carrier-protein] reductase (n-C4:0), EC 1.1.1.100
   NADPH + H+ + Acetoacetyl-ACP -> NADP + (R)-3-Hydroxyacyl-[acyl-carrier protein]  (cytosol)

305. 3-oxoacyl-[acyl-carrier-protein] synthase (n-C12:1), EC 2.3.1.41
   H+ + Malonyl-acyl-carrierprotein- + cis-dec-3-enoyl-[acyl-carrier protein] -> CO2 + ACP + 3-oxo-cis-dodec-5-enoyl-[acyl-carrier protein]  (cytosol)

306. 1-tetradec-7-enoyl-sn-glycerol 3-phosphate O-acyltransferase (n-C14:1), EC 2.3.1.51
   Tetradecenoyl-ACP + 1-tetradec-7-enoyl-sn-glycerol 3-phosphate <-> ACP + 1,2-ditetradec-7-enoyl-sn-glycerol 3-phosphate  (cytosol)

307. 1-octadec-7-enoyl-sn-glycerol 3-phosphate O-acyltransferase (n-C18:1), EC 2.3.1.51
   Octadecenoyl-ACP + 1-octadec-11-enoyl-sn-glycerol 3-phosphate <-> ACP + 1,2-dioctadec-11-enoyl-sn-glycerol 3-phosphate  (cytosol)

308. glycerol-3-phosphate acyltransferase (C14:1), EC 2.3.1.15
   Glycerol-3-phosphate + Tetradecenoyl-ACP <-> ACP + 1-tetradec-7-enoyl-sn-glycerol 3-phosphate  (cytosol)

309. glycerol-3-phosphate acyltransferase (C18:1), EC 2.3.1.15
   Glycerol-3-phosphate + Octadecenoyl-ACP <-> ACP + 1-octadec-11-enoyl-sn-glycerol 3-phosphate  (cytosol)

310. b-ketoacyl synthetase (Iso-C13:0), EC 2.3.1.41
   6 NADPH + 9 H+ + 3 Malonyl-acyl-carrierprotein- + Iso-C7:0 ACP <-> 3 H2O + 6 NADP + 3 CO2 + 3 ACP + Iso-C13:0 ACP  (cytosol)

311. b-ketoacyl synthetase (Iso-C14:0), EC 2.3.1.41
   8 NADPH + 12 H+ + 4 Malonyl-acyl-carrierprotein- + Iso-C6:0 ACP <-> 4 H2O + 8 NADP + 4 CO2 + 4 ACP + Iso-C14:0 ACP  (cytosol)

312. b-ketoacyl synthetase (Iso-C15:0), EC 2.3.1.41
   8 NADPH + 12 H+ + 4 Malonyl-acyl-carrierprotein- + Iso-C7:0 ACP <-> 4 H2O + 8 NADP + 4 CO2 + 4 ACP + iso-C15:0 ACP  (cytosol)

313. b-ketoacyl synthetase (C15:0), EC 2.3.1.41
   10 NADPH + 15 H+ + 5 Malonyl-acyl-carrierprotein- + Fatty Acid (n-C5:0 ACP) <-> 5 H2O + 10 NADP + 5 CO2 + 5 ACP + pentadecanoyl-ACP (n-C15:0ACP)  (cytosol)

314. b-ketoacyl synthetase (Iso-C16:0), EC 2.3.1.41
   10 NADPH + 15 H+ + 5 Malonyl-acyl-carrierprotein- + Iso-C6:0 ACP <-> 5 H2O + 10 NADP + 5 CO2 + 5 ACP + Iso-C16:0 ACP  (cytosol)

315. b-ketoacyl synthetase (Iso-C17:0), EC 2.3.1.41
   10 NADPH + 15 H+ + 5 Malonyl-acyl-carrierprotein- + Iso-C7:0 ACP <-> 5 H2O + 10 NADP + 5 CO2 + 5 ACP + Iso-C17:0 ACP  (cytosol)

316. b-ketoacyl synthetase (C17:0), EC 2.3.1.41
   12 NADPH + 18 H+ + 6 Malonyl-acyl-carrierprotein- + Fatty Acid (n-C5:0 ACP) <-> 6 H2O + 12 NADP + 6 CO2 + 6 ACP + heptadecanoyl-ACP (n-C17:0ACP)  (cytosol)

317. Lysophospholipase L1 (2-acylglycerophosphotidate, n-C18:1) (periplasm), EC 3.1.1.5
   H2O + 1-octadec-11-enoyl-sn-glycerol 3-phosphate -> H+ + Glycerol-3-phosphate + octadecenoate  (cytosol)

318. glycerol-3-phosphate acyltransferase (C12:0), EC 2.3.1.15
   Glycerol-3-phosphate + Dodecanoyl-ACP -> ACP + 1-dodecanoyl-sn-glycerol 3-phosphate  (cytosol)

319. 1-tetradecanoyl-sn-glycerol 3-phosphate O-acyltransferase (n-C12:0), EC 2.3.1.51
   Dodecanoyl-ACP + 1-dodecanoyl-sn-glycerol 3-phosphate -> ACP + 1,2-didodecanoyl-sn-glycerol 3-phosphate  (cytosol)

320. Lysophospholipase L1 (2-acylglycerophosphotidate, n-C12:0) (periplasm), EC 3.1.1.5
   H2O + 1-dodecanoyl-sn-glycerol 3-phosphate -> H+ + Glycerol-3-phosphate + ddca  (cytosol)

321. glycerol-3-phosphate acyltransferase (C14:0), EC 2.3.1.15
   Glycerol-3-phosphate + Myristoyl-ACP -> ACP + 1-tetradecanoyl-sn-glycerol 3-phosphate  (cytosol)

322. 1-tetradecanoyl-sn-glycerol 3-phosphate O-acyltransferase (n-C14:0), EC 2.3.1.51
   Myristoyl-ACP + 1-tetradecanoyl-sn-glycerol 3-phosphate -> ACP + 1,2-ditetradecanoyl-sn-glycerol 3-phosphate  (cytosol)

323. Lysophospholipase L1 (2-acylglycerophosphotidate, n-C14:0) (periplasm), EC 3.1.1.5
   H2O + 1-tetradecanoyl-sn-glycerol 3-phosphate -> H+ + Glycerol-3-phosphate + Myristic acid  (cytosol)

324. glycerol-3-phosphate acyltransferase (C16:0), EC 2.3.1.15
   Glycerol-3-phosphate + Palmitoyl-ACP -> ACP + 1-hexadecanoyl-sn-glycerol 3-phosphate  (cytosol)

325. 1-hexadecanoyl-sn-glycerol 3-phosphate O-acyltransferase (n-C16:0), EC 2.3.1.51
   Palmitoyl-ACP + 1-hexadecanoyl-sn-glycerol 3-phosphate -> ACP + 1,2-dihexadecanoyl-sn-glycerol 3-phosphate  (cytosol)

326. Lysophospholipase L1 (2-acylglycerophosphotidate, n-C16:0) (periplasm), EC 3.1.1.5
   H2O + 1-hexadecanoyl-sn-glycerol 3-phosphate -> H+ + Glycerol-3-phosphate + Palmitate  (cytosol)

327. glycerol-3-phosphate acyltransferase (C16:1), EC 2.3.1.15
   Glycerol-3-phosphate + Hexadecenoyl-ACP -> ACP + 1-hexadec-9-enoyl-sn-glycerol 3-phosphate  (cytosol)

328. 1-hexadec-7-enoyl-sn-glycerol 3-phosphate O-acyltransferase (n-C16:1), EC 2.3.1.51
   Hexadecenoyl-ACP + 1-hexadec-9-enoyl-sn-glycerol 3-phosphate -> ACP + 1,2-dihexadec-9-enoyl-sn-glycerol 3-phosphate  (cytosol)

329. Lysophospholipase L1 (2-acylglycerophosphotidate, n-C16:1) (periplasm), EC 3.1.1.5
   H2O + 1-hexadec-9-enoyl-sn-glycerol 3-phosphate -> H+ + Glycerol-3-phosphate + hexadecenoate  (cytosol)

330. glycerol-3-phosphate acyltransferase (C18:0), EC 2.3.1.15
   Glycerol-3-phosphate + Octadecanoyl-ACP -> ACP + 1-octadecanoyl-sn-glycerol 3-phosphate  (cytosol)

331. 1-octadecanoyl-sn-glycerol 3-phosphate O-acyltransferase (n-C18:0), EC 2.3.1.51
   Octadecanoyl-ACP + 1-octadecanoyl-sn-glycerol 3-phosphate -> ACP + 1,2-dioctadecanoyl-sn-glycerol 3-phosphate  (cytosol)